Alanine, aspartate and glutamate metabolism in unclassified Sutterella (metagenomic species pangenome msp_1887)
Subsystem of Gut microbiome atlas model msp_1887, a genome-scale metabolic model of unclassified Sutterella (metagenomic species pangenome msp_1887). It holds 11 reactions.
The model file names no subsystems; reactions are grouped by the subsystem or pathway that their identifiers have in BiGG, VMH, KEGG or MetaCyc, so a group may be only a fragment of its pathway.

1. L-Alanine:2-oxoglutarate aminotransferase, EC 2.6.1.2
   2-Oxoglutarate + L-Alanine ⇌ Pyruvate + L-Glutamate  (cytosol)

2. L-Glutamate:ammonia ligase (ADP-forming), EC 6.3.1.2
   ATP + NH3 + L-Glutamate → ADP + Phosphate + L-Glutamine + H+  (cytosol)

3. L-Glutamine amidohydrolase, EC 3.5.1.2, 3.5.1.38, 6.3.5.5
   H2O + L-Glutamine → NH3 + L-Glutamate  (cytosol)

4. L-Aspartate:2-oxoglutarate aminotransferase, EC 2.6.1.1
   2-Oxoglutarate + L-Aspartate ⇌ L-Glutamate + Oxaloacetate  (cytosol)

5. 4-Aminobutanoate:2-oxoglutarate aminotransferase, EC 2.6.1.19
   2-Oxoglutarate + GABA ⇌ L-Glutamate + 4-Oxobutanoate  (cytosol)

6. Succinate-semialdehyde:NADP+ oxidoreductase, EC 1.2.1.16
   H2O + NADP + 4-Oxobutanoate → NADPH + Succinate + 2 H+  (cytosol)

7. L-Glutamine:D-fructose-6-phosphate aminotransferase (hexose, EC 2.6.1.16
   L-Glutamine + D-fructose-6-phosphate → L-Glutamate + D-Glucosamine phosphate  (cytosol)

8. L-Asparagine amidohydrolase, EC 3.5.1.1, 3.5.1.38
   H2O + L-Asparagine → NH3 + L-Aspartate  (cytosol)

9. L-Aspartate ammonia-lyase, EC 3.5.1.38, 4.3.1.1
   L-Aspartate → NH3 + Fumarate  (cytosol)

10. L-Aspartate racemase, EC 5.1.1.13
   L-Aspartate ⇌ D-Aspartate  (cytosol)

11. N-(L-Argininosuccinate) arginie-lyase, EC 4.3.2.1
   L-Argininosuccinate → L-Arginine + Fumarate  (cytosol)